Protoporphyrin-IX biosynthesis in Christiangramia salexigens

Class: Porphyrin-containing compound metabolism. Proteins placed by automatic annotation (unreviewed entries).

Sub-pathway: 5-aminolevulinate from L-glutamyl-tRNA(Glu)
Step 1 of 2: glutamyl-tRNA reductase (EC 1.2.1.70). Genes: hemA (LPB144_10795, A0A1L3J6Y4)
  (S)-4-amino-5-oxopentanoate + tRNA(Glu) + NADP(+) = L-glutamyl-tRNA(Glu) + NADPH + H(+) [RHEA:12344]
Step 2 of 2: glutamate-1-semialdehyde 2,1-aminomutase (EC 5.4.3.8). Genes: hemL (LPB144_07980, A0A1L3J5E5)
  (S)-4-amino-5-oxopentanoate = 5-aminolevulinate [RHEA:14265]

Sub-pathway: coproporphyrinogen-III from 5-aminolevulinate
Step 1 of 4: porphobilinogen synthase (EC 4.2.1.24). Genes: LPB144_10770 (A0A1L3J6W4)
  2 5-aminolevulinate = porphobilinogen + 2 H2O + H(+) [RHEA:24064]
Step 4 of 4: uroporphyrinogen decarboxylase (EC 4.1.1.37). Genes: hemE (LPB144_10780, A0A1L3J6X7)
  uroporphyrinogen III + 4 H(+) = coproporphyrinogen III + 4 CO2 [RHEA:19865]

Sub-pathway: protoporphyrin-IX from protoporphyrinogen-IX
Step 1 of 1. Genes: LPB144_10825 (A0A1L3J6Y7)
  protoporphyrinogen IX + 3 A = protoporphyrin IX + 3 AH2 [RHEA:62000]
